Organism: Candidatus Reidiella endopervernicosa, genome GCF_013343005.1 (Gammaproteobacteria); 11 of 12 orthologous groups of one pathway present.

- ArgA, N-acetylglutamate synthase (COG1246; EC 2.3.1.1): HUE57_RS16150 (WP_078484922.1, 460 aa)
  L-glutamate + acetyl-CoA = N-acetyl-L-glutamate + CoA + H(+)
- ArgJ, Glutamate N-acetyltransferase (ornithine transacetylase) (COG1364; EC 2.3.1.1;EC 2.3.1.35): HUE57_RS07860 (WP_078482461.1, 406 aa)
  L-glutamate + acetyl-CoA = N-acetyl-L-glutamate + CoA + H(+); N(2)-acetyl-L-ornithine + L-glutamate = N-acetyl-L-glutamate + L-ornithine
- ArgB, N-acetylglutamate kinase (COG0548; EC 2.7.2.8): HUE57_RS05395 (WP_078483913.1, 298 aa), HUE57_RS16150 (WP_078484922.1, 460 aa)
  N-acetyl-L-glutamate + ATP = N-acetyl-L-glutamyl 5-phosphate + ADP
- ArgC, N-acetyl-gamma-glutamylphosphate reductase (COG0002; EC 1.2.1.38): HUE57_RS06905 (WP_078483638.1, 343 aa)
  N-acetyl-L-glutamate 5-semialdehyde + phosphate + NADP(+) = N-acetyl-L-glutamyl 5-phosphate + NADPH + H(+)
- ArgD, Acetylornithine aminotransferase (COG4992; EC 2.6.1.11;EC 2.6.1.17): HUE57_RS02170 (WP_174672640.1, 395 aa), HUE57_RS16065 (WP_078483794.1, 393 aa)
  N(2)-acetyl-L-ornithine + 2-oxoglutarate = N-acetyl-L-glutamate 5-semialdehyde + L-glutamate; N-succinyl-(2S,6S)-2,6-diaminopimelate + 2-oxoglutarate = (S)-2-succinylamino-6-oxoheptanedioate + L-glutamate
- ArgE, Acetylornithine deacetylase (COG0624; EC 3.5.1.16): HUE57_RS11850 (WP_078482557.1, 376 aa), HUE57_RS16135 (WP_078483790.1, 385 aa)
  N(2)-acetyl-L-ornithine + H2O = L-ornithine + acetate
- CarA, Carbamoylphosphate synthase small subunit (COG0505; EC 6.3.5.5): HUE57_RS09420 (WP_078482551.1, 381 aa)
  hydrogencarbonate + L-glutamine + 2 ATP + H2O = carbamoyl phosphate + L-glutamate + 2 ADP + phosphate + 2 H(+)
- CarB, Carbamoylphosphate synthase large subunit (COG0458; EC 6.3.5.5): HUE57_RS09425 (WP_078482532.1, 1073 aa)
  hydrogencarbonate + L-glutamine + 2 ATP + H2O = carbamoyl phosphate + L-glutamate + 2 ADP + phosphate + 2 H(+)
- ArgF, Ornithine carbamoyltransferase (COG0078; EC 2.1.3.3): HUE57_RS16070 (WP_078483780.1, 301 aa)
  carbamoyl phosphate + L-ornithine = L-citrulline + phosphate + H(+)
- ArgG, Argininosuccinate synthase (COG0137; EC 6.3.4.5): HUE57_RS15910 (WP_078483417.1, 404 aa)
  L-citrulline + L-aspartate + ATP = 2-(N(omega)-L-arginino)succinate + AMP + diphosphate + H(+)
- ArgH, Argininosuccinate lyase (COG0165; EC 4.3.2.1): HUE57_RS03900 (WP_078484328.1, 464 aa)
  2-(N(omega)-L-arginino)succinate = fumarate + L-arginine
Not found in this genome: ArgD (COG0160)

Pathway or system: Arginine biosynthesis.
